One subsystem of Gut microbiome atlas model msp_0505, a genome-scale metabolic model of unclassified Oscillibacter (metagenomic species pangenome msp_0505): 7 reactions.
The model file names no subsystems; reactions are grouped by the subsystem or pathway that their identifiers have in BiGG, VMH, KEGG or MetaCyc, so a group may be only a fragment of its pathway.

1. Selenomethionine methanethiol-lyase (deaminating), EC 4.4.1.11
   H2O + Selenomethionine ⇌ NH3 + 2-Oxobutyrate + Methaneselenol  (cytosol)

2. ATP:sulfate adenylyltransferase, EC 2.7.7.4
   ATP + Selenate ⇌ PPi + Adenylylselenate  (cytosol)

3. O-Succinyl-L-homoserine succinate-lyase (adding cysteine), EC 2.5.1.48
   Selenocysteine + O-Succinylhomoserine ⇌ Succinate + H+ + Selenocystathionine  (cytosol)

4. Selenocystathionine L-homocysteine-lyase (deaminating), EC 4.4.1.8
   H2O + Selenocystathionine → NH3 + Pyruvate + Selenohomocysteine  (cytosol)

5. O-Phosphorylhomoserine succinate-lyase (adding cysteine), EC 2.5.1.48
   Selenocysteine + O-Phosphorylhomoserine ⇌ Phosphate + H+ + Selenocystathionine  (cytosol)

6. Hydrogen selenide:NADP+ oxidoreductase, EC 1.8.1.-
   3 NADPH + 3 H+ + Selenite → 3 H2O + 3 NADP + Selenide  (cytosol)

7. ATP:selenide, water phosphotransferase, EC 2.7.9.3
   H2O + ATP + Selenide ⇌ Phosphate + AMP + 2 H+ + Selenophosphate  (cytosol)

Subsystem: Selenocompound metabolism